Organism: Aptenodytes patagonicus. Proteins placed by automatic annotation (unreviewed entries).

Member: protein xylosyltransferase (EC 2.4.2.26). Genes: XYLT1 (FQA23_0000698, A0A8J4PAL8), Xylt2 (FQA23_0009964, A0A8J4UXY7)
  L-seryl-[protein] + UDP-alpha-D-xylose = 3-O-(beta-D-xylosyl)-L-seryl-[protein] + UDP + H(+) [RHEA:50192]

Pathway: chondroitin sulfate biosynthesis (glycan metabolism) in Aptenodytes patagonicus.
